Alpha-ribazole biosynthesis in Pseudonocardia sediminis

Class: Nucleoside biosynthesis. Proteins placed by automatic annotation (unreviewed entries).

Sub-pathway: alpha-ribazole from 5,6-dimethylbenzimidazole
Step 1 of 2: nicotinate-nucleotide--dimethylbenzimidazole phosphoribosyltransferase (EC 2.4.2.21). Genes: cobT (EV383_3488, A0A4Q7UZX8), EV383_3898 (A0A4Q7V2X2)
  5,6-dimethylbenzimidazole + nicotinate beta-D-ribonucleotide = alpha-ribazole 5'-phosphate + nicotinate + H(+) [RHEA:11196]
